Organism: Lonicera japonica
Source: MapMan bin assignment (PLAZA 5.0)

Genes assigned to this bin (1):
- Lj8A50T65

MapMan bin: RNA biosynthesis > organelle machinery > RNA polymerase activities > plastid-encoded RNA polymerase (PEP) complex > essential co-factor components > component PAP9/FSD2
Identifier: 15.6.1.2.2.9
Parent bin: RNA biosynthesis > organelle machinery > RNA polymerase activities > plastid-encoded RNA polymerase (PEP) complex > essential co-factor components
